EMBL GEMs Sciscionella marina DSM 45152: Transport, extracellular
Organism: Sciscionella marina DSM 45152
47 reactions and 32 genes.
The model file names no subsystems; reactions are grouped by the subsystem or pathway that their identifiers have in BiGG, VMH, KEGG or MetaCyc, so a group may be only a fragment of its pathway.

1. 4 aminobutyrate reversible transport in via proton symport
   4-Aminobutanoate [extracellular space] + H+ [extracellular space] <-> 4-Aminobutanoate [cytosol] + H+ [cytosol]
   Genes: WP_020494932.1 or WP_020501952.1

2. Acetaldehyde reversible transport
   Acetaldehyde [extracellular space] <-> Acetaldehyde [cytosol]
   Genes: none (spontaneous)

3. N-acetylneuraminate proton symport
   N-Acetylneuraminate [extracellular space] + H+ [extracellular space] -> N-Acetylneuraminate [cytosol] + H+ [cytosol]
   Genes: WP_020495563.1 or WP_020500419.1

4. 2 oxoglutarate reversible transport via symport
   2-Oxoglutarate [extracellular space] + H+ [extracellular space] <-> 2-Oxoglutarate [cytosol] + H+ [cytosol]
   Genes: WP_020500485.1 or WP_020501382.1

5. D arabinose reversible transport
   D Arabinose [extracellular space] <-> D Arabinose [cytosol]

6. L arganine reversible transport via proton symport
   L-Arginine [extracellular space] + H+ [extracellular space] -> L-Arginine [cytosol] + H+ [cytosol]
   Genes: WP_020495093.1 or WP_020498136.1

7. ARGtiDF
   L-Arginine [extracellular space] <-> L-Arginine [cytosol]
   Genes: WP_020497396.1

8. Lysine/Cadaverine antiporter
   1,5-Diaminopentane [cytosol] + H+ [extracellular space] + L-Lysine [extracellular space] -> H+ [cytosol] + L-Lysine [cytosol] + 1,5-Diaminopentane [extracellular space]

9. LYStiDF
   L-Lysine [extracellular space] <-> L-Lysine [cytosol]
   Genes: WP_020497396.1

10. Choline transport via proton symport
   Choline [extracellular space] + H+ [extracellular space] <-> Choline [cytosol] + H+ [cytosol]

11. CO2 transporter via diffusion
   CO2 [extracellular space] <-> CO2 [cytosol]
   Genes: none (spontaneous)

12. CO transporter via diffusion
   Carbon monoxide [cytosol] <-> Carbon monoxide [extracellular space]

13. Deoxyadenosine transport in via proton symport
   Deoxyadenosine [extracellular space] + H+ [extracellular space] -> Deoxyadenosine [cytosol] + H+ [cytosol]
   Genes: WP_083934245.1

14. Deoxycytidine transport in via proton symport
   Deoxycytidine [extracellular space] + H+ [extracellular space] -> Deoxycytidine [cytosol] + H+ [cytosol]

15. D lactate transport via proton symport
   H+ [extracellular space] + D-Lactate [extracellular space] <-> H+ [cytosol] + D-Lactate [cytosol]
   Genes: WP_020500245.1

16. Deoxyribose transport via ABC system
   ATP [cytosol] + H2O [cytosol] + Deoxyribose [extracellular space] -> ADP [cytosol] + H+ [cytosol] + Phosphate [cytosol] + Deoxyribose [cytosol]

17. Ethanolamine transport via diffusion  extracellular
   Ethanolamine [extracellular space] <-> Ethanolamine [cytosol]

18. L-fucose transport via proton symport
   L-Fucose [extracellular space] + H+ [extracellular space] <-> L-Fucose [cytosol] + H+ [cytosol]

19. D-glucose transport in via proton symport
   D-Glucose [extracellular space] + H+ [extracellular space] -> D-Glucose [cytosol] + H+ [cytosol]
   Genes: WP_020500132.1

20. Glyceraldehyde facilitated diffusion
   D-Glyceraldehyde [extracellular space] <-> D-Glyceraldehyde [cytosol]
   Genes: WP_083933656.1

21. Glycolate transport via proton symport, reversible
   Glycolate [extracellular space] + H+ [extracellular space] <-> Glycolate [cytosol] + H+ [cytosol]
   Genes: WP_020500245.1

22. Glycerol transport via channel
   Glycerol [cytosol] <-> Glycerol [extracellular space]
   Genes: WP_083933656.1

23. Guanosine transport in via proton symport
   Guanosine [extracellular space] + H+ [extracellular space] -> Guanosine [cytosol] + H+ [cytosol]
   Genes: WP_083934245.1

24. Guanine reversible transport via proton symport
   Guanine [extracellular space] + H+ [extracellular space] -> Guanine [cytosol] + H+ [cytosol]
   Genes: WP_020502113.1 or WP_026197426.1

25. H2O transport via diffusion
   H2O [extracellular space] <-> H2O [cytosol]
   Genes: none (spontaneous)

26. H2St
   Hydrogen sulfide [extracellular space] <-> Hydrogen sulfide [cytosol]
   Genes: none (spontaneous)

27. Hypoxanthine reversible transport via proton symport
   H+ [extracellular space] + Hypoxanthine [extracellular space] -> H+ [cytosol] + Hypoxanthine [cytosol]
   Genes: WP_020502113.1 or WP_026197426.1

28. Potassium reversible transport  via proton symport
   H+ [extracellular space] + Potassium [extracellular space] -> H+ [cytosol] + Potassium [cytosol]
   Genes: WP_026198027.1

29. Lactose transport via proton symport
   H+ [extracellular space] + Lactose [extracellular space] <-> H+ [cytosol] + Lactose [cytosol]

30. L lactate reversible transport via proton symport
   H+ [extracellular space] + L-Lactate [extracellular space] <-> H+ [cytosol] + L-Lactate [cytosol]
   Genes: WP_020500245.1 or WP_051111852.1

31. D mannose transport in via proton symport
   H+ [extracellular space] + D-Mannose [extracellular space] -> H+ [cytosol] + D-Mannose [cytosol]
   Genes: WP_020495047.1

32. Sodium proton antiporter  HNA is 11
   Sodium [cytosol] + H+ [extracellular space] -> H+ [cytosol] + Sodium [extracellular space]
   Genes: WP_020498333.1 or WP_020499557.1 or WP_020499866.1

33. Ammonia reversible transport
   Ammonium [extracellular space] <-> Ammonium [cytosol]
   Genes: WP_020495189.1 (can also be spontaneous)

34. O2 transport  diffusion
   O2 [extracellular space] <-> O2 [cytosol]
   Genes: none (spontaneous)

35. Phosphate reversible transport via symport
   H+ [extracellular space] + Phosphate [extracellular space] <-> H+ [cytosol] + Phosphate [cytosol]
   Genes: WP_020495047.1

36. Pantothenate reversible transport via proton symport
   H+ [extracellular space] + (R)-Pantothenate [extracellular space] <-> H+ [cytosol] + (R)-Pantothenate [cytosol]
   Genes: WP_020499445.1

37. Pantothenate sodium symporter
   Sodium [extracellular space] + (R)-Pantothenate [extracellular space] <-> Sodium [cytosol] + (R)-Pantothenate [cytosol]
   Genes: WP_020497333.1

38. L proline reversible transport via proton symport
   H+ [extracellular space] + L-Proline [extracellular space] <-> H+ [cytosol] + L-Proline [cytosol]
   Genes: WP_020494833.1 or WP_020495197.1 or WP_020495381.1 or WP_020496131.1 or WP_020499353.1

39. Na+/Proline-L symporter
   Sodium [extracellular space] + L-Proline [extracellular space] -> Sodium [cytosol] + L-Proline [cytosol]
   Genes: WP_020495197.1 or WP_020497333.1

40. Pyruvate transport in via proton symport
   H+ [extracellular space] + Pyruvate [extracellular space] <-> H+ [cytosol] + Pyruvate [cytosol]
   Genes: WP_051111852.1

41. SO4t4 2
   2 Sodium [extracellular space] + Sulfate [extracellular space] -> 2 Sodium [cytosol] + Sulfate [cytosol]

42. Spermidine transport out via proton antiport
   Spermidine [cytosol] + H+ [extracellular space] -> H+ [cytosol] + Spermidine [extracellular space]

43. Succinate transport via proton symport
   H+ [extracellular space] + Succinate [extracellular space] <-> H+ [cytosol] + Succinate [cytosol]
   Genes: WP_020498495.1 or WP_020499553.1

44. Urea transport via facilitate diffusion
   Urea [extracellular space] <-> Urea [cytosol]
   Genes: WP_083933656.1

45. Xanthosine transport in via proton symport
   H+ [extracellular space] + Xanthosine [extracellular space] <-> H+ [cytosol] + Xanthosine [cytosol]
   Genes: WP_083934245.1

46. Ornithine transport via diffusion
   Ornithine [extracellular space] <-> Ornithine [cytosol]
   Genes: WP_020497396.1

47. Putrescine/ornithine antiporter
   Ornithine [cytosol] + Putrescine [extracellular space] <-> Putrescine [cytosol] + Ornithine [extracellular space]
   Genes: WP_020497811.1